# Butanoate metabolism - Paracoccidioides lutzii Pb01
KEGG pathway pbl00650
Organism: Paracoccidioides lutzii Pb01 (Eukaryotes > Fungi > Ascomycetes > Eurotiomycetes)
Projected from a reference pathway through KEGG orthologs, so not all of it need apply to this organism.
Only part of this genome's gene assignments is listed here.
Class: Metabolism > Carbohydrate metabolism

GABA (gamma-Aminobutyrate) shunt (module M00027, complete in this genome)
(1) L-Glutamate => 4-Aminobutanoate. L-Glutamate <=> 4-Aminobutanoate + CO2 (R00261, EC 4.1.1.15). Catalysed by glutamate decarboxylase: PAAG_03506, PAAG_04483, PAAG_07210.
(2) 4-Aminobutanoate <=> Succinate semialdehyde. 4-Aminobutanoate + 2-Oxoglutarate <=> Succinate semialdehyde + L-Glutamate (R01648, EC 2.6.1.19). Catalysed by 4-aminobutyrate aminotransferase / (S)-3-amino-2-methylpropionate transaminase: PAAG_00468.
(3) Succinate semialdehyde => Succinate. Succinate semialdehyde + NAD+ + H2O <=> Succinate + NADH + H+ (R00713, EC 1.2.1.16). Catalysed by succinate-semialdehyde dehydrogenase / glutarate-semialdehyde dehydrogenase: PAAG_08718. Alternatively: Succinate semialdehyde + NADP+ + H2O <=> Succinate + NADPH + H+ (R00714, EC 1.2.1.16, 1.2.1.79). Catalysed by succinate-semialdehyde dehydrogenase / glutarate-semialdehyde dehydrogenase: PAAG_08718.

Ketone body biosynthesis, acetyl-CoA => acetoacetate/3-hydroxybutyrate/acetone (module M00088, partly present)
(1) Acetyl-CoA <=> Acetoacetyl-CoA. 2 Acetyl-CoA <=> CoA + Acetoacetyl-CoA (R00238, EC 2.3.1.9). Catalysed by acetyl-CoA C-acetyltransferase: PAAG_03447, PAAG_07786.
(2) Acetoacetyl-CoA + Acetyl-CoA => (S)-3-Hydroxy-3-methylglutaryl-CoA. (S)-3-Hydroxy-3-methylglutaryl-CoA + CoA <=> Acetyl-CoA + H2O + Acetoacetyl-CoA (R01978, EC 2.3.3.10). Catalysed by hydroxymethylglutaryl-CoA synthase: PAAG_02016.
(3) (S)-3-Hydroxy-3-methylglutaryl-CoA => Acetoacetate + Acetyl-CoA. (S)-3-Hydroxy-3-methylglutaryl-CoA <=> Acetyl-CoA + Acetoacetate (R01360, EC 4.1.3.4). Catalysed by hydroxymethylglutaryl-CoA lyase: PAAG_06215.
(4) Acetoacetate <=> (R)-3-Hydroxybutanoate. (R)-3-Hydroxybutanoate + NAD+ <=> Acetoacetate + NADH + H+ (R01361, EC 1.1.1.30). Catalysed by 3-hydroxybutyrate dehydrogenase: PAAG_04142.
(5) From the product of step 3: Acetoacetate => Acetone. Reaction R01366.

Further reactions
- Acetoacetate <=> Acetoacetyl-CoA. Succinyl-CoA + Acetoacetate <=> Succinate + Acetoacetyl-CoA (R00410, EC 2.8.3.5). Catalysed by 3-oxoacid CoA-transferase: PAAG_05093.
- Acetoacetate => Acetoacetyl-CoA. ATP + Acetoacetate + CoA <=> AMP + Diphosphate + Acetoacetyl-CoA (R01357, EC 6.2.1.16). Catalysed by acetoacetyl-CoA synthetase: PAAG_08217, PAAG_08892.
- Pyruvate => (S)-2-Acetolactate. (S)-2-Acetolactate + CO2 <=> 2 Pyruvate (R00226, EC 2.2.1.6). Catalysed by acetolactate synthase I/III small subunit: PAAG_07605.
- Butanoic acid => Butanoyl-CoA. ATP + Butanoic acid + CoA <=> AMP + Diphosphate + Butanoyl-CoA (R01176, EC 6.2.1.2). Catalysed by medium-chain acyl-CoA synthetase: PAAG_04973.
- Crotonoyl-CoA <=> (S)-3-Hydroxybutanoyl-CoA. (S)-3-Hydroxybutanoyl-CoA <=> Crotonoyl-CoA + H2O (R03026, EC 4.2.1.17). Catalysed by enoyl-CoA hydratase: PAAG_06309.
- (S)-3-Hydroxybutanoyl-CoA <=> Acetoacetyl-CoA. (S)-3-Hydroxybutanoyl-CoA + NADP+ <=> Acetoacetyl-CoA + NADPH + H+ (R01976, EC 1.1.1.157). Catalysed by 3-hydroxybutyryl-CoA dehydrogenase: PAAG_06329.

Modules complete in this genome
- GABA (gamma-Aminobutyrate) shunt (M00027)
